Pathway: Non-homologous end-joining - Cryobacterium arcticum
KEGG pathway cart03450
Organism: Cryobacterium arcticum (Prokaryotes > Bacteria > Actinomycetota > Cryobacterium)
Projected from a reference pathway through KEGG orthologs, so not all of it need apply to this organism.
Class: Genetic Information Processing > Replication and repair

## Genes
* PA27867_1556: Non-homologous end joining protein Ku [K10979]
* PA27867_1555: ATP-dependent DNA ligase [K01971; EC 6.5.1.1]
